Organism: Geodermatophilus pulveris. Proteins placed by automatic annotation (unreviewed entries).

Sub-pathway: D-glyceraldehyde 3-phosphate and glycerone phosphate from D-glucose
Step 2 of 4: glucose-6-phosphate isomerase (EC 5.3.1.9). Genes: pgi (SAMN06893096_102434, A0A239CH80)
  alpha-D-glucose 6-phosphate = beta-D-fructose 6-phosphate [RHEA:11816]
Step 3 of 4: diphosphate--fructose-6-phosphate 1-phosphotransferase (EC 2.7.1.90). Genes: pfp (SAMN06893096_104203, A0A239EMK0)
  beta-D-fructose 6-phosphate + diphosphate = beta-D-fructose 1,6-bisphosphate + phosphate + H(+) [RHEA:13613]
Step 3 of 4: 6-phosphofructokinase (EC 2.7.1.11). Genes: pfkA (SAMN06893096_10256, A0A239BT09)
  beta-D-fructose 6-phosphate + ATP = beta-D-fructose 1,6-bisphosphate + ADP + H(+) [RHEA:16109]
Step 4 of 4: fructose-bisphosphate aldolase (EC 4.1.2.13). Genes: SAMN06893096_109174 (A0A239I1U3)
  beta-D-fructose 1,6-bisphosphate = D-glyceraldehyde 3-phosphate + dihydroxyacetone phosphate [RHEA:14729]

Sub-pathway: D-glyceraldehyde 3-phosphate from glycerone phosphate
Step 1 of 1: triose-phosphate isomerase (EC 5.3.1.1). Genes: tpiA (SAMN06893096_102582, A0A239CQN4)
  D-glyceraldehyde 3-phosphate = dihydroxyacetone phosphate [RHEA:18585]

Sub-pathway: pyruvate from D-glyceraldehyde 3-phosphate
Step 2 of 5: phosphoglycerate kinase (EC 2.7.2.3). Genes: pgk (SAMN06893096_102583, A0A239CQD9)
  (2R)-3-phosphoglycerate + ATP = (2R)-3-phospho-glyceroyl phosphate + ADP [RHEA:14801]
Step 3 of 5: phosphoglycerate mutase (2,3-diphosphoglycerate-dependent) (EC 5.4.2.11); phosphoglycerate mutase (2,3-diphosphoglycerate-independent) (EC 5.4.2.12). Genes: gpmA (SAMN06893096_10179, A0A239AKJ7)
  (2R)-2-phosphoglycerate = (2R)-3-phosphoglycerate [RHEA:15901]
Step 4 of 5: phosphopyruvate hydratase (EC 4.2.1.11). Genes: eno (SAMN06893096_10776, A0A239GVA9)
  (2R)-2-phosphoglycerate = phosphoenolpyruvate + H2O [RHEA:10164]
Step 5 of 5: pyruvate kinase (EC 2.7.1.40). Genes: SAMN06893096_104307 (A0A239EUB3)
  pyruvate + ATP = phosphoenolpyruvate + ADP + H(+) [RHEA:18157]

Pathway: glycolysis (carbohydrate degradation) in Geodermatophilus pulveris.
